MapMan bin: Protein homeostasis > protein quality control > ER Quality Control (ERQC) machinery > BiP chaperone system > ERdj3B-BiP-SDF2 chaperone complex
Species: Chenopodium quinoa
Database: MapMan bin assignment (PLAZA 5.0)
Identifier: 19.1.1.2.1
Parent bin: Protein homeostasis > protein quality control > ER Quality Control (ERQC) machinery > BiP chaperone system
Child terms with annotated genes: Protein homeostasis > protein quality control > ER Quality Control (ERQC) machinery > BiP chaperone system > ERdj3B-BiP-SDF2 chaperone complex > chaperone component BiP (3); Protein homeostasis > protein quality control > ER Quality Control (ERQC) machinery > BiP chaperone system > ERdj3B-BiP-SDF2 chaperone complex > co-chaperone component ERdj3a (2); Protein homeostasis > protein quality control > ER Quality Control (ERQC) machinery > BiP chaperone system > ERdj3B-BiP-SDF2 chaperone complex > component SDF2 (3)

Protein homeostasis > protein quality control > ER Quality Control (ERQC) machinery > BiP chaperone system > ERdj3B-BiP-SDF2 chaperone complex > chaperone component BiP (3):
- LOC110731348 (heat shock 70 kDa protein 16-like)
- AUR62012697
- LOC110703341 (heat shock 70 kDa protein 14-like)

Protein homeostasis > protein quality control > ER Quality Control (ERQC) machinery > BiP chaperone system > ERdj3B-BiP-SDF2 chaperone complex > co-chaperone component ERdj3a (2):
- LOC110734324 (dnaJ protein ERDJ3B-like)
- LOC110733071 (dnaJ protein ERDJ3B-like)

Protein homeostasis > protein quality control > ER Quality Control (ERQC) machinery > BiP chaperone system > ERdj3B-BiP-SDF2 chaperone complex > component SDF2 (3):
AUR62012468 AUR62030831 LOC110739960
